Folate transport and metabolism - Alteromonas stellipolaris R10SW13
KEGG pathway aaw04981
Organism: Alteromonas stellipolaris R10SW13 (Prokaryotes > Bacteria > other Gammaproteobacteria > Alteromonas)
Genes are placed on KEGG's reference pathway by orthology. The organism may not use every step.
Class: Organismal Systems > Digestive system

[Genes]
* AVL56_15095: 5-formyltetrahydrofolate cyclo-ligase [K01934; EC 6.3.3.2]
* AVL56_02760: diacylglycerol kinase [K00287; EC 1.5.1.3]
* glyA (AVL56_00515): serine hydroxymethyltransferase [K00600; EC 2.1.2.1]
* glyA (AVL56_13265): serine hydroxymethyltransferase [K00600; EC 2.1.2.1]
* AVL56_02890: thymidylate synthase [K00560; EC 2.1.1.45]
* AVL56_09975: methionine synthase [K00548; EC 2.1.1.13]
